Organism: Allobranchiibius huperziae. Proteins placed by automatic annotation (unreviewed entries).

Sub-pathway: (S)-tetrahydrodipicolinate from L-aspartate
Step 1 of 4: aspartate kinase (EC 2.7.2.4). Genes: HNR15_000331 (A0A853D8R8)
  L-aspartate + ATP = 4-phospho-L-aspartate + ADP [RHEA:23776]
Step 2 of 4: aspartate-semialdehyde dehydrogenase (EC 1.2.1.11). Genes: asd (HNR15_000332, A0A853DBM2)
  L-aspartate 4-semialdehyde + phosphate + NADP(+) = 4-phospho-L-aspartate + NADPH + H(+) [RHEA:24284]
Step 3 of 4: 4-hydroxy-tetrahydrodipicolinate synthase (EC 4.3.3.7). Genes: dapA (HNR15_002198, A0A853DM83)
  L-aspartate 4-semialdehyde + pyruvate = (2S,4S)-4-hydroxy-2,3,4,5-tetrahydrodipicolinate + H2O + H(+) [RHEA:34171]
Step 4 of 4: 4-hydroxy-tetrahydrodipicolinate reductase (EC 1.17.1.8). Genes: dapB (HNR15_002203, A0A853DKM6)
  (S)-2,3,4,5-tetrahydrodipicolinate + NADP(+) + H2O = (2S,4S)-4-hydroxy-2,3,4,5-tetrahydrodipicolinate + NADPH + H(+) [RHEA:35331]
  (S)-2,3,4,5-tetrahydrodipicolinate + NAD(+) + H2O = (2S,4S)-4-hydroxy-2,3,4,5-tetrahydrodipicolinate + NADH + H(+) [RHEA:35323]

Sub-pathway: LL-2,6-diaminopimelate from (S)-tetrahydrodipicolinate (succinylase route)
Step 1 of 3: 2,3,4,5-tetrahydropyridine-2,6-dicarboxylate N-succinyltransferase (EC 2.3.1.117). Genes: dapD (HNR15_000773, A0A853DGH5)
  (S)-2,3,4,5-tetrahydrodipicolinate + succinyl-CoA + H2O = (S)-2-succinylamino-6-oxoheptanedioate + CoA [RHEA:17325]

Sub-pathway: DL-2,6-diaminopimelate from LL-2,6-diaminopimelate
Step 1 of 1: diaminopimelate epimerase (EC 5.1.1.7). Genes: dapF (HNR15_002161, A0A853DEB4)
  (2S,6S)-2,6-diaminopimelate = meso-2,6-diaminopimelate [RHEA:15393]

Sub-pathway: L-lysine from DL-2,6-diaminopimelate
Step 1 of 1: diaminopimelate decarboxylase (EC 4.1.1.20). Genes: lysA (HNR15_002392, A0A853DHK7)
  meso-2,6-diaminopimelate + H(+) = L-lysine + CO2 [RHEA:15101]

Pathway: L-lysine biosynthesis via DAP pathway (amino-acid biosynthesis) in Allobranchiibius huperziae.
